One subsystem of EMBL GEMs Fulvivirga imtechensis AK7, a genome-scale metabolic model of Fulvivirga imtechensis AK7: 6 reactions and 4 genes.
The model file names no subsystems; reactions are grouped by the subsystem or pathway that their identifiers have in BiGG, VMH, KEGG or MetaCyc, so a group may be only a fragment of its pathway.

1. 4 Hydroxyphenylpyruvateoxygen oxidoreductase, EC 1.13.11.27
   3-(4-Hydroxyphenyl)pyruvate + O2 => CO2 + Homogentisate  (cytosol)
   Genes: WP_009582058.1

2. Homogentisateoxygen 1 2 oxidoreductase  decyclizing, EC 1.13.11.5
   O2 + Homogentisate => H+ + 4 Maleylacetoacetate  (cytosol)
   Genes: WP_009582060.1

3. Maleylacetoacetate isomerase, EC 5.2.1.2
   4 Maleylacetoacetate => 4 Fumarylacetoacetate  (cytosol)

4. Fumarylacetoacetase, EC 3.7.1.2
   H2O + 4 Fumarylacetoacetate => Acetoacetate + Fumarate + H+  (cytosol)
   Genes: WP_040497185.1

5. 2-hydroxyhepta-2,4-diene-1,7-dioate isomerase
   2-Hydroxyhepta-2-4-dienedioate <=> 2-Oxohept-3-ene-1,7-dioate  (cytosol)
   Genes: WP_009583675.1

6. 2-oxo-hept-3-ene-1,7-dioate hydratase, EC 4.2.1.-
   H2O + 2-Oxohept-3-ene-1,7-dioate => 2,4-Dihydroxyhept-2-enedioate  (cytosol)

Subsystem: Tyrosine metabolism